Organism: Arthrobacter globiformis NBRC 12137. Proteins placed by automatic annotation (unreviewed entries).

Sub-pathway: L-serine from 3-phospho-D-glycerate
Step 1 of 3: phosphoglycerate dehydrogenase (EC 1.1.1.95); 2-oxoglutarate reductase (EC 1.1.1.399). Genes: serA (ARGLB_050_00140, H0QLW4)
  (2R)-3-phosphoglycerate + NAD(+) = 3-phosphooxypyruvate + NADH + H(+) [RHEA:12641]
  (R)-2-hydroxyglutarate + NAD(+) = 2-oxoglutarate + NADH + H(+) [RHEA:49612]
Step 2 of 3: phosphoserine transaminase (EC 2.6.1.52). Genes: serC (ARGLB_083_01890, H0QR45)
  O-phospho-L-serine + 2-oxoglutarate = 3-phosphooxypyruvate + L-glutamate [RHEA:14329]
  4-(phosphooxy)-L-threonine + 2-oxoglutarate = (R)-3-hydroxy-2-oxo-4-phosphooxybutanoate + L-glutamate [RHEA:16573]
Step 3 of 3: phosphoserine phosphatase (EC 3.1.3.3). Genes: serB (ARGLB_058_01000, H0QN16)
  O-phospho-L-serine + H2O = L-serine + phosphate [RHEA:21208]
  O-phospho-D-serine + H2O = D-serine + phosphate [RHEA:24873]

Pathway: L-serine biosynthesis (amino-acid biosynthesis) in Arthrobacter globiformis NBRC 12137.
